Organism: Homo sapiens
Evidence: text mining, prediction, high-throughput screens or automatic expansion of pathway diagrams; not curated as such by hand

Text-mined or predicted regulation:
- E2F4 (Transcription factor E2F4) regulates transcription of [this gene product] [HTRIdb, PAZAR, DoRothEA confidence D; PMID 17531812]
- Transcription factors without a cited paper, each regulates transcription of [this gene product]: CEBPA, CTCF, FOS, FOXP1, HNF4A, STAT1 [PAZAR, DoRothEA confidence D]; ELF5 [ReMap, DoRothEA confidence D]; GABPA, NFE2, USF1, USF2 [ENCODE-proximal]; MITF [HOCOMOCO, JASPAR, PAZAR, DoRothEA confidence C]

Target: SLC33A1
Identifier: O00400
Protein name: Acetyl-coenzyme A transporter 1